Glycogen biosynthesis in Paenibacillus pasadenensis

Class: Glycan biosynthesis. Proteins placed by automatic annotation (unreviewed entries).

Member: glucose-1-phosphate adenylyltransferase (EC 2.7.7.27). Genes: glgC (B8V81_3296, A0A2N5N3E8), glgC (B8V81_3940, A0A2N5N5D5)
  alpha-D-glucose 1-phosphate + ATP + H(+) = ADP-alpha-D-glucose + diphosphate [RHEA:12120]
Member: starch synthase (EC 2.4.1.21). Genes: glgA (B8V81_3942, A0A2N5N589)
  [(1->4)-alpha-D-glucosyl](n) + ADP-alpha-D-glucose = [(1->4)-alpha-D-glucosyl](n+1) + ADP + H(+) [RHEA:18189]
Other members. Genes: glgB (B8V81_3939, A0A2N5N587)
